Organism: Solanum tuberosum
Source: PlantRegMap (part 2 of 2)
Method: promoter scan with the factor's binding motif, no further support

Genes with the motif in their promoter, continued:
PGSC0003DMG400044630, PGSC0003DMG400001530, PGSC0003DMG400008575, PGSC0003DMG400002810, PGSC0003DMG400018605, PGSC0003DMG400046922, PGSC0003DMG400006618, PGSC0003DMG400025159, PPO, PGSC0003DMG400023083, PGSC0003DMG400034917, PGSC0003DMG400038772, PGSC0003DMG400030041, PGSC0003DMG400046210, PGSC0003DMG400040075, PGSC0003DMG400014905, PGSC0003DMG400006081, PGSC0003DMG400021850, PGSC0003DMG400044830, PGSC0003DMG400011817, PGSC0003DMG400036607, PGSC0003DMG400044848, PGSC0003DMG400040876, PGSC0003DMG400008598, PGSC0003DMG402008054,
PGSC0003DMG400019609, PGSC0003DMG400003819, PGSC0003DMG401000287, PGSC0003DMG400042867, PGSC0003DMG401025908, PGSC0003DMG400006172, PGSC0003DMG400044264, PGSC0003DMG400046532, PGSC0003DMG400037225, PGSC0003DMG400011973, PGSC0003DMG400022467, PGSC0003DMG400039659, PGSC0003DMG401028141, PGSC0003DMG400028511, PGSC0003DMG400045598, PGSC0003DMG400046956, PGSC0003DMG400043885, PGSC0003DMG400006473, PGSC0003DMG400023494, PGSC0003DMG400002679, PGSC0003DMG400016595, PGSC0003DMG400019926, PGSC0003DMG400038767, PGSC0003DMG400027400, PGSC0003DMG402005306,
PGSC0003DMG400022299, PGSC0003DMG400020386, PGSC0003DMG400012154, PGSC0003DMG400010794, PGSC0003DMG400025532, PGSC0003DMG402000722, PGSC0003DMG400042292, PGSC0003DMG400017567, PGSC0003DMG400000332, PGSC0003DMG400018351, PGSC0003DMG400011166, PGSC0003DMG400034843, PGSC0003DMG400043455, PGSC0003DMG400017420, PGSC0003DMG400035249, PGSC0003DMG400028038, PGSC0003DMG400027530, PGSC0003DMG400008124, PGSC0003DMG400025259, PGSC0003DMG400044242, PGSC0003DMG400011216, PGSC0003DMG400027457, PGSC0003DMG400041335, PGSC0003DMG400036011, PGSC0003DMG400016047,
PGSC0003DMG400030824, PGSC0003DMG400046975, PGSC0003DMG400024111, PGSC0003DMG400041253, PGSC0003DMG400043502, PGSC0003DMG400036901, PGSC0003DMG400039200, PGSC0003DMG400029420, PGSC0003DMG400004596, PGSC0003DMG400035239, PGSC0003DMG400015612, PGSC0003DMG400046064, PGSC0003DMG402007298, PGSC0003DMG400046513, PGSC0003DMG400040411, PGSC0003DMG400004688, PGSC0003DMG400038113, PGSC0003DMG402027016, PGSC0003DMG400038171, PGSC0003DMG400000156, PGSC0003DMG400013382, PGSC0003DMG400034554, PGSC0003DMG400014077, PGSC0003DMG400045450, PGSC0003DMG401027258,
PGSC0003DMG401025960, PGSC0003DMG400040945, PGSC0003DMG400042692, PGSC0003DMG400042069, PGSC0003DMG400026238, PGSC0003DMG400038826, PGSC0003DMG400015857, PGSC0003DMG400038379, PGSC0003DMG400040789, PGSC0003DMG400018581, PGSC0003DMG400036634, PGSC0003DMG400039701, PGSC0003DMG400037709, PGSC0003DMG400014054, PGSC0003DMG400020219, PGSC0003DMG400037540, PGSC0003DMG400023126, PGSC0003DMG400004819, PGSC0003DMG400020384, PGSC0003DMG400046167, PGSC0003DMG400029776, PGSC0003DMG400039745, PGSC0003DMG400042939, PGSC0003DMG400004498, PGSC0003DMG400023637,
PGSC0003DMG400018079, PGSC0003DMG400042085, PGSC0003DMG400039749, PGSC0003DMG400025996, PGSC0003DMG400046430, PGSC0003DMG400004096, PGSC0003DMG402027371, PGSC0003DMG400042425, PGSC0003DMG400025384, PGSC0003DMG400040868, PGSC0003DMG400040740, PGSC0003DMG400046074, PGSC0003DMG402011202, PGSC0003DMG400036250, PGSC0003DMG400002853, PGSC0003DMG400009172, PGSC0003DMG400027862, PGSC0003DMG400027189, PGSC0003DMG400038375, PGSC0003DMG400043662, PGSC0003DMG400042265, PGSC0003DMG400019497, PGSC0003DMG400037488, PGSC0003DMG400021558, PGSC0003DMG400025254,
PGSC0003DMG400045122, PGSC0003DMG400039558, PGSC0003DMG400035490, PGSC0003DMG400035656, PGSC0003DMG400042197, PGSC0003DMG400016821, PGSC0003DMG400029979, PGSC0003DMG400021520, PGSC0003DMG400016954, PGSC0003DMG400038946, PGSC0003DMG401011260, PGSC0003DMG400034938, PGSC0003DMG400013467, PGSC0003DMG400041140, PGSC0003DMG400008869, PGSC0003DMG400027871, PGSC0003DMG400009084, PGSC0003DMG400006868, PGSC0003DMG400037612, PGSC0003DMG400009793, PGSC0003DMG400019892, PGSC0003DMG400019281, PGSC0003DMG400038003, PGSC0003DMG400025927, PGSC0003DMG400046169,
PGSC0003DMG400000980, PGSC0003DMG400002597, PGSC0003DMG400039234, PGSC0003DMG401013517, PGSC0003DMG400002933, PGSC0003DMG400036883, PGSC0003DMG400046203, PGSC0003DMG401028785, PGSC0003DMG400006029, PGSC0003DMG401014514, PGSC0003DMG400047076, PGSC0003DMG400014277, PGSC0003DMG400000708, PGSC0003DMG400001082, PGSC0003DMG400023366, PGSC0003DMG400013714, PGSC0003DMG400016842, PGSC0003DMG402001159, PGSC0003DMG400036558, PGSC0003DMG400028275, PGSC0003DMG400029286, PGSC0003DMG400013346, PGSC0003DMG400004722, PGSC0003DMG400037825, PGSC0003DMG400025699,
PGSC0003DMG400011419, PGSC0003DMG402000790, PGSC0003DMG400000998, PGSC0003DMG400046241, PGSC0003DMG400045420, PGSC0003DMG400043463, PGSC0003DMG400040921, PGSC0003DMG400043945, PGSC0003DMG400005348, PGSC0003DMG400039530, PGSC0003DMG400034922, PGSC0003DMG400000365, PGSC0003DMG401023562, PGSC0003DMG400015930, PGSC0003DMG400000453, PGSC0003DMG400026016, PGSC0003DMG400014130, PGSC0003DMG400024475, PGSC0003DMG400003844, PGSC0003DMG400005846, PGSC0003DMG400013893, PGSC0003DMG400039766, PGSC0003DMG400016423, PGSC0003DMG400045015, PGSC0003DMG400026307,
PGSC0003DMG402028300, PGSC0003DMG400047012, PGSC0003DMG400010621, PGSC0003DMG400019271, PGSC0003DMG400042303, PGSC0003DMG400044882, PGSC0003DMG400040938, PGSC0003DMG400023353, PGSC0003DMG400006793, PGSC0003DMG400024926, PGSC0003DMG400045291, PGSC0003DMG401013914, PGSC0003DMG400039646, PGSC0003DMG400017749, PGSC0003DMG400046842, PGSC0003DMG400008262, PGSC0003DMG400017051, PGSC0003DMG400007339, PGSC0003DMG400041270, PGSC0003DMG400005849, PGSC0003DMG400043653, PGSC0003DMG402021989, PGSC0003DMG400043440, PGSC0003DMG400022535, PGSC0003DMG400038349,
PGSC0003DMG400037302, PGSC0003DMG400010631, PGSC0003DMG400012180, PGSC0003DMG400035397, PGSC0003DMG400035201, PGSC0003DMG400036242, PGSC0003DMG400013307, PGSC0003DMG400017915, PGSC0003DMG400023875, PGSC0003DMG400022220, PGSC0003DMG400038596, PGSC0003DMG400006629, PGSC0003DMG400006514, PGSC0003DMG400041280, PGSC0003DMG400046034, PGSC0003DMG400029305, PGSC0003DMG400025215, PGSC0003DMG400038097, PGSC0003DMG400024062, PGSC0003DMG400028223, PGSC0003DMG400042129, PGSC0003DMG400003186, PGSC0003DMG400043424, PGSC0003DMG400017683, PGSC0003DMG400014365,
PGSC0003DMG400042394, PGSC0003DMG402005669, PGSC0003DMG400008211, PGSC0003DMG400005078, PGSC0003DMG400005854, PGSC0003DMG400006538, PGSC0003DMG400014556, PGSC0003DMG400035087, PGSC0003DMG400035429, PGSC0003DMG400003043, PGSC0003DMG400008891, PGSC0003DMG401012455, PGSC0003DMG400011143, PGSC0003DMG400024335, PGSC0003DMG400040606, PGSC0003DMG400044489, PGSC0003DMG400040704, PGSC0003DMG400013140, PGSC0003DMG400043235, PGSC0003DMG400006843, PGSC0003DMG400018753, PGSC0003DMG400045407, PGSC0003DMG400003216, PGSC0003DMG402025971, PGSC0003DMG400026053,
PGSC0003DMG400022420, PGSC0003DMG400012234, PGSC0003DMG400011789, PGSC0003DMG400034523, PMDR1, PGSC0003DMG400003448, PGSC0003DMG400034878, PGSC0003DMG400005969, PGSC0003DMG400038559, PGSC0003DMG400008535, PGSC0003DMG400012626, PGSC0003DMG400008214, PGSC0003DMG400024326, PGSC0003DMG400044538, PGSC0003DMG400038461, PGSC0003DMG400030270, PGSC0003DMG402028588, PGSC0003DMG400004897, PGSC0003DMG400027763, PGSC0003DMG402027166, PGSC0003DMG400007218, PGSC0003DMG400035797, PGSC0003DMG400013404, PGSC0003DMG404026043, PGSC0003DMG400039770,
PGSC0003DMG400042077, PGSC0003DMG401011162, PGSC0003DMG400021093, PGSC0003DMG400010716, PGSC0003DMG400013008, PGSC0003DMG400028558, PGSC0003DMG400010413, PGSC0003DMG400037890, PGSC0003DMG400043305, PGSC0003DMG402030822, PGSC0003DMG400038531, PGSC0003DMG400028430, PGSC0003DMG400024255, PGSC0003DMG401029508, PGSC0003DMG400026128, PGSC0003DMG400037047, PGSC0003DMG400015370, PGSC0003DMG400007067, PGSC0003DMG400004895, PGSC0003DMG400009412, PGSC0003DMG400000455, PGSC0003DMG400042780, PGSC0003DMG400040924, PGSC0003DMG400006419, PGSC0003DMG400044895,
PGSC0003DMG400007283, PGSC0003DMG400041694, PGSC0003DMG400009072, PGSC0003DMG400044873, PGSC0003DMG400040570, PGSC0003DMG402011586, PGSC0003DMG400013456, PGSC0003DMG400042928, PGSC0003DMG400042652, PGSC0003DMG400008507, PGSC0003DMG400046041, PGSC0003DMG400021187, PGSC0003DMG400036929, PGSC0003DMG400016109, PGSC0003DMG400038465, PGSC0003DMG400001186, PGSC0003DMG400036402, PGSC0003DMG400041052, PGSC0003DMG400039126, PGSC0003DMG400041175, PGSC0003DMG400024635, PGSC0003DMG400005358, PGSC0003DMG400034331, PGSC0003DMG400002408, PGSC0003DMG400017481,
PGSC0003DMG400000231, PGSC0003DMG400045366, PGSC0003DMG400044717, PGSC0003DMG400034711, PGSC0003DMG400025814, PGSC0003DMG400039201, PGSC0003DMG400036182, PGSC0003DMG400003334, PGSC0003DMG400023317, PGSC0003DMG400020653, PGSC0003DMG400008656, PGSC0003DMG400021119, PGSC0003DMG400042273, PGSC0003DMG400035161, PGSC0003DMG400036022, PGSC0003DMG400040243, PGSC0003DMG400047337, PGSC0003DMG403004568, PGSC0003DMG400023144, PGSC0003DMG400020804, PGSC0003DMG400039107, PGSC0003DMG400014195, PGSC0003DMG400002461, PGSC0003DMG400029540, PGSC0003DMG400042224,
PGSC0003DMG400005374, PGSC0003DMG400045069, PGSC0003DMG400036441, PGSC0003DMG400042464, PGSC0003DMG400007405, PGSC0003DMG400041155, PGSC0003DMG400014505, PGSC0003DMG400039923, PGSC0003DMG400010941, PGSC0003DMG400043141, PGSC0003DMG400001826, PGSC0003DMG400045825, PGSC0003DMG400036840, PGSC0003DMG400016405, PGSC0003DMG400041246, PGSC0003DMG400046924, PGSC0003DMG400043194, PGSC0003DMG400020812, PGSC0003DMG400028243, PGSC0003DMG400019622, PGSC0003DMG400037321, PGSC0003DMG400024166, PGSC0003DMG400009787, PGSC0003DMG400019698, PGSC0003DMG400020760,
PGSC0003DMG400031148, PGSC0003DMG400032276, PGSC0003DMG400008450, PGSC0003DMG400020197, PGSC0003DMG400047333, PGSC0003DMG400012411, PGSC0003DMG400036390, PGSC0003DMG400020735, PGSC0003DMG400003638, PGSC0003DMG400006839, PGSC0003DMG400041316, PGSC0003DMG400014009, PGSC0003DMG400021831, PGSC0003DMG400024811, PGSC0003DMG400029254, PGSC0003DMG400028322, PGSC0003DMG400030186, PGSC0003DMG401028796, PGSC0003DMG400034421, PGSC0003DMG400035705, PGSC0003DMG400009264, PGSC0003DMG400016532, PGSC0003DMG401024557, PGSC0003DMG400007574, PGSC0003DMG400045878,
PGSC0003DMG401028319, PGSC0003DMG400013851, PGSC0003DMG400006835, PGSC0003DMG400014550, PGSC0003DMG400016305, PGSC0003DMG400006560, PGSC0003DMG400003739, PGSC0003DMG400009609, PGSC0003DMG400040431, PGSC0003DMG400047020, PGSC0003DMG401024472, PGSC0003DMG400021318, PGSC0003DMG400028643, PGSC0003DMG402015362, PGSC0003DMG400046882, PGSC0003DMG400006435, PGSC0003DMG400035877, PGSC0003DMG400012780, PGSC0003DMG400045065, PGSC0003DMG400026477, PGSC0003DMG400043703, PGSC0003DMG400038543, PGSC0003DMG400001464, PGSC0003DMG400045545, PGSC0003DMG400009213,
PGSC0003DMG400009501, PGSC0003DMG400042603, PGSC0003DMG400009808, PGSC0003DMG400031789, PGSC0003DMG400035924, PGSC0003DMG400008166, PGSC0003DMG400002945, PGSC0003DMG402019086, PGSC0003DMG400015361, PGSC0003DMG400012580, PGSC0003DMG400039279, PGSC0003DMG400041020, PGSC0003DMG400031290, PGSC0003DMG400042340, PGSC0003DMG400008145, PGSC0003DMG400045730, PGSC0003DMG400017881, PGSC0003DMG400032543, PGSC0003DMG400025008, PGSC0003DMG400001599, PGSC0003DMG400045499, PGSC0003DMG400034395, PGSC0003DMG400000457, PGSC0003DMG400025801, PGSC0003DMG400001677,
PGSC0003DMG400045271, PGSC0003DMG400001063, PGSC0003DMG400044408, PGSC0003DMG402028683, PGSC0003DMG400020013, PGSC0003DMG400016880, PGSC0003DMG400045592, PGSC0003DMG400037590, PGSC0003DMG400028209, PGSC0003DMG400037137, PGSC0003DMG400003035, PGSC0003DMG400037319, PGSC0003DMG400005084, PGSC0003DMG400035272, PGSC0003DMG400015657, PGSC0003DMG400041134, PGSC0003DMG401000506, PGSC0003DMG400013719, PGSC0003DMG400000749, PGSC0003DMG400035873, PGSC0003DMG400036029, PGSC0003DMG400041349, PGSC0003DMG400018515, PGSC0003DMG400026343, PGSC0003DMG400045599,
PGSC0003DMG400000210, PGSC0003DMG400034487, PGSC0003DMG400044530, PGSC0003DMG400022449, PGSC0003DMG400014523, PGSC0003DMG400037026, PGSC0003DMG400030449, PGSC0003DMG400017979, PGSC0003DMG400011598, PGSC0003DMG400006378, PGSC0003DMG400029912, PGSC0003DMG400005151, PGSC0003DMG400031459, PGSC0003DMG400047249, PGSC0003DMG400031461, PGSC0003DMG400026442, PGSC0003DMG400043472, PGSC0003DMG400035096, PGSC0003DMG400034747, PGSC0003DMG400035800, PGSC0003DMG400004394, PGSC0003DMG400047348, PGSC0003DMG400042573, PGSC0003DMG400046417, PGSC0003DMG400002763,
PGSC0003DMG400045879, PGSC0003DMG401011224, PGSC0003DMG400042257, PGSC0003DMG400044362, PGSC0003DMG400045469, PGSC0003DMG400011649, PGSC0003DMG400036527, PGSC0003DMG400032153, PGSC0003DMG400038334, PGSC0003DMG400021189, PGSC0003DMG400022933, PGSC0003DMG400031277, PGSC0003DMG400038764, PGSC0003DMG400044125, PGSC0003DMG401010281, PGSC0003DMG400043357, PGSC0003DMG400045415, PGSC0003DMG401000083, PGSC0003DMG401017380, PGSC0003DMG400018972, PGSC0003DMG401018953, PGSC0003DMG400011084, PGSC0003DMG400039261, PGSC0003DMG400046489, PGSC0003DMG400020864,
PGSC0003DMG400003477, PGSC0003DMG400040206, PGSC0003DMG400037005, PGSC0003DMG402012439, PGSC0003DMG400028355, PGSC0003DMG400040220, PGSC0003DMG400042830, PGSC0003DMG400039949, PGSC0003DMG400024263, PGSC0003DMG400001129, PGSC0003DMG400000646, PGSC0003DMG400042901, PGSC0003DMG400034463, PGSC0003DMG402012957, PGSC0003DMG400046726, PGSC0003DMG400023160, PGSC0003DMG400017589, PGSC0003DMG400027430, PGSC0003DMG400004046, PGSC0003DMG402006664, PGSC0003DMG400022873, PGSC0003DMG401028532, PGSC0003DMG400034566, PGSC0003DMG400037690, PGSC0003DMG400017491,
PGSC0003DMG400030721, PGSC0003DMG400010561, PGSC0003DMG401005724, PGSC0003DMG400040345, PGSC0003DMG402014048, PGSC0003DMG400006348, PGSC0003DMG400037600, PGSC0003DMG400045852, PGSC0003DMG400024495, WIN2, PGSC0003DMG400026611, PGSC0003DMG400038944, PGSC0003DMG400025839, PGSC0003DMG400035014, PGSC0003DMG400045746, PGSC0003DMG400041528, PGSC0003DMG402030024, PGSC0003DMG400039814, PGSC0003DMG400024394, PGSC0003DMG400005648, PGSC0003DMG400042354, PGSC0003DMG400041031, PGSC0003DMG400020580, PGSC0003DMG400037700, PGSC0003DMG400040297,
PGSC0003DMG400027834, PGSC0003DMG400030302, PGSC0003DMG400000036, PGSC0003DMG400021990, PGSC0003DMG400010825, PGSC0003DMG400009777, PGSC0003DMG400034308, PGSC0003DMG400034951, PGSC0003DMG400010180, PGSC0003DMG400009128, PGSC0003DMG400013679, PGSC0003DMG400044912, PGSC0003DMG400045506, PGSC0003DMG400012857, PGSC0003DMG400009775, PGSC0003DMG400016324, PGSC0003DMG400042363, PGSC0003DMG400047013, PGSC0003DMG400044874, PGSC0003DMG400041015, PGSC0003DMG400022345, PGSC0003DMG400008523, PGSC0003DMG400014740, PGSC0003DMG400043315, PGSC0003DMG400044126,
PGSC0003DMG400000010, PGSC0003DMG400035202, PGSC0003DMG400044191, PGSC0003DMG400008634, PGSC0003DMG400008741, PGSC0003DMG401030235, PGSC0003DMG400021368, PGSC0003DMG401008541, PGSC0003DMG400037144, PGSC0003DMG400034786, PGSC0003DMG400033615, PGSC0003DMG400017643, PGSC0003DMG400024158, PGSC0003DMG400024000, PGSC0003DMG400043950, PGSC0003DMG400020829, PGSC0003DMG400021262, PGSC0003DMG400009405, PGSC0003DMG400009480, PGSC0003DMG400040339, PGSC0003DMG400033903, PGSC0003DMG400006228, PGSC0003DMG400000247, PGSC0003DMG400010566, PGSC0003DMG400029083,
PGSC0003DMG400025058, PGSC0003DMG400010298, PGSC0003DMG400046587, PGSC0003DMG400026401, PGSC0003DMG400024212, PGSC0003DMG400038189, PGSC0003DMG400011267, PGSC0003DMG400021422, PGSC0003DMG400032145, PGSC0003DMG400039116, PGSC0003DMG400023075, PGSC0003DMG400017354, PGSC0003DMG400026564, PGSC0003DMG400046165, PGSC0003DMG400016539, PGSC0003DMG400041207, PGSC0003DMG400036148, PGSC0003DMG400047104, PGSC0003DMG400012868, PGSC0003DMG400036811, PGSC0003DMG400024584, PGSC0003DMG400040598, PGSC0003DMG400044544, PGSC0003DMG400017433, PGSC0003DMG400013736,
PGSC0003DMG402020301, PGSC0003DMG400044961, PGSC0003DMG400011331, PGSC0003DMG400011588, PGSC0003DMG400034918, PGSC0003DMG400002203, PGSC0003DMG400035571, PGSC0003DMG400013197, PGSC0003DMG400041738, PGSC0003DMG400032578, PGSC0003DMG400009097, PGSC0003DMG400029149, PGSC0003DMG400020249, PGSC0003DMG400035941, PGSC0003DMG400023536, PGSC0003DMG400034803, PGSC0003DMG400038612, PGSC0003DMG400012816, PGSC0003DMG400003868, PGSC0003DMG401029222, PGSC0003DMG400026438, PGSC0003DMG400005948, PGSC0003DMG400019817, PGSC0003DMG400020466, PGSC0003DMG400013844,
PGSC0003DMG400024575, PGSC0003DMG400034438, PGSC0003DMG400001971, PGSC0003DMG400000294, PGSC0003DMG400041672, PGSC0003DMG400017891, PGSC0003DMG400043750, PGSC0003DMG400042055, PGSC0003DMG400006078, PGSC0003DMG402032547, PGSC0003DMG401008816, PGSC0003DMG400045512, PGSC0003DMG400016712, PGSC0003DMG400043679, PGSC0003DMG400003962, PGSC0003DMG400000810, PGSC0003DMG402010449, PGSC0003DMG400020660, PGSC0003DMG400019553, PGSC0003DMG400036163, PGSC0003DMG400009036, PGSC0003DMG400012635, PGSC0003DMG400005681, PGSC0003DMG400008088, PGSC0003DMG400027891,
PGSC0003DMG400027291, PGSC0003DMG400021397, PGSC0003DMG402028370, PGSC0003DMG400039017, PGSC0003DMG400037474, PGSC0003DMG400040875, PGSC0003DMG400041962, PGSC0003DMG400013352, PGSC0003DMG400010438, PGSC0003DMG400036227, PGSC0003DMG400038201, PGSC0003DMG400046864, PGSC0003DMG400042523, PGSC0003DMG401005635, PGSC0003DMG400017914, PGSC0003DMG400020591, PGSC0003DMG400037496, PGSC0003DMG400021851, PGSC0003DMG400022611, PGSC0003DMG400008149, PGSC0003DMG400017480, PGSC0003DMG400015724, PGSC0003DMG400021259, PGSC0003DMG400027602, PGSC0003DMG400024118,
PGSC0003DMG400042986, PGSC0003DMG400008215, PGSC0003DMG402022115, PGSC0003DMG400015381, PGSC0003DMG400035827, PGSC0003DMG400007360, PGSC0003DMG400018085, PGSC0003DMG400027026, PGSC0003DMG400020399, PGSC0003DMG400022998, PGSC0003DMG400022547, PGSC0003DMG402027917, PGSC0003DMG400017907, PGSC0003DMG400003056, PGSC0003DMG400046822, PGSC0003DMG400044206, PGSC0003DMG400043953, PGSC0003DMG400046356, PGSC0003DMG400045165, PGSC0003DMG400047284, PGSC0003DMG400004204, PGSC0003DMG400047256, PGSC0003DMG402006684, PGSC0003DMG400000134, PGSC0003DMG401001316,
PGSC0003DMG400044549, PGSC0003DMG400008709, PGSC0003DMG400039595, PGSC0003DMG400013511, PGSC0003DMG400016201, PGSC0003DMG402002858, PGSC0003DMG400005757, PGSC0003DMG400030823, PGSC0003DMG400024980, PGSC0003DMG400046428, PGSC0003DMG400047113, PGSC0003DMG400040678, PGSC0003DMG400019458, PGSC0003DMG400009382, PGSC0003DMG400024550, PGSC0003DMG400042951, PGSC0003DMG400043834, PGSC0003DMG401000515, PGSC0003DMG400006898, PGSC0003DMG400000647, PGSC0003DMG400016250, PGSC0003DMG400021807, PGSC0003DMG400000697, PGSC0003DMG400017390, PGSC0003DMG400034500,
PGSC0003DMG400025502, PGSC0003DMG400046280, PGSC0003DMG402025908, PGSC0003DMG400024502, PGSC0003DMG400028832, PGSC0003DMG400037383, PGSC0003DMG400023566, RBCS, PGSC0003DMG400035584, PGSC0003DMG400029390, PGSC0003DMG400036243, PGSC0003DMG400036192, PGSC0003DMG400023513, PGSC0003DMG400021796, PGSC0003DMG400002483, PGSC0003DMG400000277, PGSC0003DMG400030742, PGSC0003DMG400026329, PGSC0003DMG400034882, PGSC0003DMG400017562, PGSC0003DMG400040562, PGSC0003DMG400039046, PGSC0003DMG400009957, PGSC0003DMG400044591, PGSC0003DMG400028662,
PGSC0003DMG400003033, PGSC0003DMG400038141, PGSC0003DMG400041130, PGSC0003DMG400041723, PGSC0003DMG400040161, PGSC0003DMG400045782, PGSC0003DMG400037180, PGSC0003DMG400036520, PGSC0003DMG400039064, PGSC0003DMG400041423, PGSC0003DMG400028793, PGSC0003DMG400039278, PGSC0003DMG400036746, PGSC0003DMG400026398, PGSC0003DMG400030746, PGSC0003DMG401005827, PGSC0003DMG400035172, PGSC0003DMG400046966, PGSC0003DMG400031079, PGSC0003DMG400015966, PGSC0003DMG400005283, PGSC0003DMG400017510, PGSC0003DMG400046149, PGSC0003DMG401028513, PGSC0003DMG400042544,
PGSC0003DMG402022195, PGSC0003DMG400030050, PGSC0003DMG400047080, PGSC0003DMG400046193, PGSC0003DMG400044623, PGSC0003DMG400002045, PGSC0003DMG400000728, PGSC0003DMG400037704, PGSC0003DMG400031769, PGSC0003DMG400042988, PGSC0003DMG400009866, PGSC0003DMG400011287, PGSC0003DMG400017919, PGSC0003DMG400038845, PGSC0003DMG400041650, PGSC0003DMG400039615, PGSC0003DMG400041605, PGSC0003DMG400003912, PGSC0003DMG400044355, PGSC0003DMG400041477, PGSC0003DMG400038777, PGSC0003DMG400006939, PGSC0003DMG400001822, PGSC0003DMG400029607, PGSC0003DMG400026275,
PGSC0003DMG400000748, PGSC0003DMG402024691, PGSC0003DMG400015707, PGSC0003DMG400039682, PGSC0003DMG400015303, PGSC0003DMG400002375, PGSC0003DMG400026916, PGSC0003DMG400027493, PGSC0003DMG400035515, PGSC0003DMG400041083, PGSC0003DMG400037447, PGSC0003DMG400021125, PGSC0003DMG400022917, PGSC0003DMG400022190, PGSC0003DMG400030454, PGSC0003DMG401034099, PGSC0003DMG400015112, PGSC0003DMG400012457, PGSC0003DMG400035435, PGSC0003DMG400041191, PGSC0003DMG400030391, PGSC0003DMG400008142, PGSC0003DMG400002225, PGSC0003DMG400026127, PGSC0003DMG400021418,
PGSC0003DMG400030571, PGSC0003DMG400030540, PGSC0003DMG400042801, PGSC0003DMG400021302, PGSC0003DMG400021348, PGSC0003DMG400042820, PGSC0003DMG400046055, PGSC0003DMG400008160, PGSC0003DMG400013646, PGSC0003DMG401012192, PGSC0003DMG400010742, PGSC0003DMG400040695, PGSC0003DMG400043582, PGSC0003DMG400046534, PGSC0003DMG401013923, PGSC0003DMG400005324, PGSC0003DMG400043381, PGSC0003DMG400008650, PGSC0003DMG400041833, PGSC0003DMG400039890, PGSC0003DMG400029437, PGSC0003DMG400036963, PGSC0003DMG400017419, PGSC0003DMG400026864, PGSC0003DMG400039842,
PGSC0003DMG400004746, PGSC0003DMG400034514, PGSC0003DMG400036432, PGSC0003DMG400001048, PGSC0003DMG400015403, PGSC0003DMG400039620, PGSC0003DMG400021730, PGSC0003DMG400002215, PGSC0003DMG400031788, PGSC0003DMG400005187, PGSC0003DMG401003979, PGSC0003DMG400006837, PGSC0003DMG402021412, PGSC0003DMG400047063, PGSC0003DMG400029401, PGSC0003DMG400019846, PGSC0003DMG400030565, PGSC0003DMG402003973, PGSC0003DMG400038328, PGSC0003DMG400038362, PGSC0003DMG400008270, PGSC0003DMG400029845, PGSC0003DMG400041496, PGSC0003DMG400001763, PGSC0003DMG400035105,
PGSC0003DMG400044969, PGSC0003DMG400042974, PGSC0003DMG400026162, PGSC0003DMG400035992, PGSC0003DMG400012830, PGSC0003DMG400002247, PGSC0003DMG400005899, PGSC0003DMG400022853, PGSC0003DMG400047050, PGSC0003DMG400046721, PGSC0003DMG400003094, PGSC0003DMG400017192, PGSC0003DMG400045109, PGSC0003DMG400006983, PGSC0003DMG400012319, PGSC0003DMG401005306, PGSC0003DMG400042925, PGSC0003DMG400023032, PGSC0003DMG400003836, PGSC0003DMG400047194, PGSC0003DMG400007194, PGSC0003DMG400020496, PGSC0003DMG400025199, PGSC0003DMG400004816, PGSC0003DMG400005745,
PGSC0003DMG400039954, PGSC0003DMG400046690, PGSC0003DMG400017447, PGSC0003DMG400006632, PGSC0003DMG400015836, PGSC0003DMG402017810, PGSC0003DMG400013379, PGSC0003DMG400045134, PGSC0003DMG400019143, PGSC0003DMG400031339, PGSC0003DMG400009182, PGSC0003DMG400040532, PGSC0003DMG400043405, PGSC0003DMG400043532, PGSC0003DMG400040449, PGSC0003DMG400035568, PGSC0003DMG400019608, PGSC0003DMG400040079, PGSC0003DMG400046662, PGSC0003DMG400035582, PGSC0003DMG402013921, PGSC0003DMG400008004, PGSC0003DMG400014251, PGSC0003DMG402032252, PGSC0003DMG400040108,
PGSC0003DMG401000668, PGSC0003DMG402023772, PGSC0003DMG400011607, PGSC0003DMG400023681, PGSC0003DMG400047184, PGSC0003DMG400042533, PGSC0003DMG400044093, PGSC0003DMG400003879, PGSC0003DMG400026748, PGSC0003DMG400006853, PGSC0003DMG400028952, PGSC0003DMG401022195, PGSC0003DMG400041602, PGSC0003DMG401011206, PGSC0003DMG400017807, PGSC0003DMG400004885, PGSC0003DMG400031074, PGSC0003DMG400046196, PGSC0003DMG400001234, PGSC0003DMG400014062, PGSC0003DMG400009816, PGSC0003DMG400003277, PGSC0003DMG400001361, PGSC0003DMG400038631, PGSC0003DMG400005967,
PGSC0003DMG400011548, PGSC0003DMG400046184, PGSC0003DMG400040774, PGSC0003DMG400004662, PGSC0003DMG400036159, PGSC0003DMG400024220, PGSC0003DMG400006104, PGSC0003DMG400009947, PGSC0003DMG400036179, PGSC0003DMG400039759, PGSC0003DMG400002893, PGSC0003DMG400047190, PGSC0003DMG400040105, PGSC0003DMG400018738, PGSC0003DMG400043389, PGSC0003DMG400016650, PGSC0003DMG400036120, PGSC0003DMG400008529, PGSC0003DMG400014917, PGSC0003DMG400046712, PGSC0003DMG400034745, PGSC0003DMG400011231, PGSC0003DMG400009352, PGSC0003DMG400044539, PGSC0003DMG400046237,
PGSC0003DMG400038983, PGSC0003DMG400035894, PGSC0003DMG400003828, PGSC0003DMG402029813, PGSC0003DMG400038998, PGSC0003DMG400009081, PGSC0003DMG400041313, PGSC0003DMG400047176, PGSC0003DMG400037929, PGSC0003DMG400046640, PGSC0003DMG400037452, PGSC0003DMG400042161, PGSC0003DMG400031139, PGSC0003DMG400026170, PGSC0003DMG400023182, PGSC0003DMG400037655, PGSC0003DMG400022529, PGSC0003DMG400003747, PGSC0003DMG400024285, PGSC0003DMG400036982, PGSC0003DMG400040974, PGSC0003DMG400031213, PGSC0003DMG400037288, PGSC0003DMG400038116, PGSC0003DMG400005609,
PGSC0003DMG400012955, PGSC0003DMG400008079, PGSC0003DMG400017563, PGSC0003DMG400031151, PGSC0003DMG400046475, PGSC0003DMG400015840, PGSC0003DMG400045817, PGSC0003DMG400004510, PGSC0003DMG400044090, PGSC0003DMG400037104, PGSC0003DMG400002353, PGSC0003DMG400045495, PGSC0003DMG400041606, PGSC0003DMG400030281, PGSC0003DMG400036009, PGSC0003DMG400016736, PGSC0003DMG400013121, PGSC0003DMG400004247, PGSC0003DMG400001033, PGSC0003DMG400006042, PGSC0003DMG400010728, PGSC0003DMG400020508, PGSC0003DMG400007337, PGSC0003DMG400039546, PGSC0003DMG400044375,
PGSC0003DMG402003900, PGSC0003DMG400019734, PGSC0003DMG400015242, PGSC0003DMG401019226, PGSC0003DMG400002992, PGSC0003DMG400002149, PGSC0003DMG400035984, PGSC0003DMG400009504, PGSC0003DMG400039580, PGSC0003DMG400038976, PGSC0003DMG400045308, PGSC0003DMG400002942, PGSC0003DMG400040578, PGSC0003DMG400043705, PGSC0003DMG400002184, PGSC0003DMG401012679, PGSC0003DMG400026532, PGSC0003DMG400016753, PGSC0003DMG400030409, PGSC0003DMG402000528, PGSC0003DMG400035977, PGSC0003DMG400003309

Regulon: PGSC0003DMG400030228 targets
